Pathway: Phosphatidylinositol signaling system - Ciona intestinalis (yellow sea squirt)
KEGG pathway cin04070
Organism: Ciona intestinalis (yellow sea squirt) (Eukaryotes > Animals > other Chordates > Tunicates)
Derived from the reference map by orthology, which does not show that the pathway is active here.
Class: Environmental Information Processing > Signal transduction

## Reactions
* 1D-myo-Inositol 3-phosphate => myo-Inositol. 1D-myo-Inositol 3-phosphate + H2O <=> myo-Inositol + Orthophosphate (R01187, EC 3.1.3.25). Catalysed by myo-inositol-1(or 4)-monophosphatase: 100180551.
* myo-Inositol + CDP-diacylglycerol => 1-Phosphatidyl-D-myo-inositol. CDP-diacylglycerol + myo-Inositol <=> CMP + 1-Phosphatidyl-D-myo-inositol (R01802, EC 2.7.8.11). Catalysed by CDP-diacylglycerol--inositol 3-phosphatidyltransferase: 100185166, 100186915.
* 1-Phosphatidyl-D-myo-inositol => 1,2-Diacyl-sn-glycerol + Inositol 1-phosphate. 1-Phosphatidyl-D-myo-inositol + H2O <=> Inositol 1-phosphate + 1,2-Diacyl-sn-glycerol (R03332, EC 3.1.4.11). Catalysed by phosphatidylinositol phospholipase C, gamma-1: 100178711; phosphatidylinositol phospholipase C, delta: 100185660, 100186150; phosphatidylinositol phospholipase C, beta: 100182086, 100186259.
* Inositol 1-phosphate => myo-Inositol. Inositol 1-phosphate + H2O <=> myo-Inositol + Orthophosphate (R01185, EC 3.1.3.25). Catalysed by myo-inositol-1(or 4)-monophosphatase: 100180551.
* 1,2-Diacyl-sn-glycerol => Phosphatidate. ATP + 1,2-Diacyl-sn-glycerol <=> ADP + Phosphatidate (R02240, EC 2.7.1.107). Catalysed by diacylglycerol kinase (ATP): 100176648, 100179308, 100183115, 100186772.
* Phosphatidate => CDP-diacylglycerol. CTP + Phosphatidate <=> Diphosphate + CDP-diacylglycerol (R01799, EC 2.7.7.41). Catalysed by phosphatidate cytidylyltransferase: 100183841.
* 1-Phosphatidyl-D-myo-inositol => 1-Phosphatidyl-1D-myo-inositol 4-phosphate. ATP + 1-Phosphatidyl-D-myo-inositol <=> ADP + 1-Phosphatidyl-1D-myo-inositol 4-phosphate (R03361, EC 2.7.1.67). Catalysed by phosphatidylinositol 4-kinase A: 100178675; phosphatidylinositol 4-kinase type 2: 100177113; phosphatidylinositol 4-kinase B: 100177020.
* 1-Phosphatidyl-1D-myo-inositol 4-phosphate => 1-Phosphatidyl-D-myo-inositol 4,5-bisphosphate. ATP + 1-Phosphatidyl-1D-myo-inositol 4-phosphate <=> ADP + 1-Phosphatidyl-D-myo-inositol 4,5-bisphosphate (R03469, EC 2.7.1.68). Catalysed by 1-phosphatidylinositol-4-phosphate 5-kinase: 100187365.
* 1-Phosphatidyl-D-myo-inositol 4,5-bisphosphate => D-myo-Inositol 1,4,5-trisphosphate + 1,2-Diacyl-sn-glycerol. 1-Phosphatidyl-D-myo-inositol 4,5-bisphosphate + H2O <=> D-myo-Inositol 1,4,5-trisphosphate + 1,2-Diacyl-sn-glycerol (R03435, EC 3.1.4.11). Catalysed by phosphatidylinositol phospholipase C, gamma-1: 100178711; phosphatidylinositol phospholipase C, delta: 100185660, 100186150; phosphatidylinositol phospholipase C, beta: 100182086, 100186259.
* D-myo-Inositol 1,4,5-trisphosphate => 1D-myo-Inositol 1,4-bisphosphate. D-myo-Inositol 1,4,5-trisphosphate + H2O <=> 1D-myo-Inositol 1,4-bisphosphate + Orthophosphate (R03394, EC 3.1.3.56). Catalysed by inositol polyphosphate 5-phosphatase INPP5A: 100178482.
* 1D-myo-Inositol 1,4-bisphosphate => myo-Inositol 4-phosphate. 1D-myo-Inositol 1,3,4-trisphosphate + H2O <=> D-myo-Inositol 3,4-bisphosphate + Orthophosphate (R03427, EC 3.1.3.57). Catalysed by inositol polyphosphate 1-phosphatase: 100182945.
* myo-Inositol 4-phosphate => myo-Inositol. myo-Inositol 4-phosphate + H2O <=> myo-Inositol + Orthophosphate (R01186, EC 3.1.3.25). Catalysed by myo-inositol-1(or 4)-monophosphatase: 100180551.
* D-myo-Inositol 1,4,5-trisphosphate => 1D-myo-Inositol 1,3,4,5-tetrakisphosphate. ATP + D-myo-Inositol 1,4,5-trisphosphate <=> ADP + 1D-myo-Inositol 1,3,4,5-tetrakisphosphate (R03433, EC 2.7.1.127). Catalysed by 1D-myo-inositol-triphosphate 3-kinase: 100182922.
* 1D-myo-Inositol 1,3,4,5-tetrakisphosphate => 1D-myo-Inositol 1,3,4-trisphosphate. 1D-myo-Inositol 1,3,4,5-tetrakisphosphate + H2O <=> 1D-myo-Inositol 1,3,4-trisphosphate + Orthophosphate (R03430, EC 3.1.3.56). Catalysed by inositol polyphosphate 5-phosphatase INPP5A: 100178482.
* 1D-myo-Inositol 1,3,4-trisphosphate => D-myo-Inositol 3,4-bisphosphate. 1D-myo-Inositol 1,4-bisphosphate + H2O <=> myo-Inositol 4-phosphate + Orthophosphate (R03393, EC 3.1.3.57). Catalysed by inositol polyphosphate 1-phosphatase: 100182945.
* 1D-myo-Inositol 1,3,4-trisphosphate => 1D-myo-Inositol 1,3,4,6-tetrakisphosphate. ATP + 1D-myo-Inositol 1,3,4-trisphosphate <=> ADP + 1D-myo-Inositol 1,3,4,6-tetrakisphosphate (R03429, EC 2.7.1.159). Catalysed by inositol-1,3,4-trisphosphate 5/6-kinase / inositol-tetrakisphosphate 1-kinase: 100181853.
* 1D-myo-Inositol 1,3,4,6-tetrakisphosphate => 1D-myo-Inositol 1,3,4,5,6-pentakisphosphate. ATP + 1D-myo-Inositol 1,3,4,6-tetrakisphosphate <=> ADP + 1D-myo-Inositol 1,3,4,5,6-pentakisphosphate (R03478, EC 2.7.1.140). Catalysed by inositol-polyphosphate multikinase: 100181124.
* 1D-myo-Inositol 1,3,4,5,6-pentakisphosphate => Phytic acid. Phytic acid + ADP <=> 1D-myo-Inositol 1,3,4,5,6-pentakisphosphate + ATP (R05202, EC 2.7.1.158). Catalysed by inositol-pentakisphosphate 2-kinase: 100177443, 100183126.
* Phytic acid => 1-Diphosinositol pentakisphosphate. ATP + Phytic acid <=> ADP + 1-Diphosinositol pentakisphosphate (R05799, EC 2.7.4.24). Catalysed by inositol-hexakisphosphate/diphosphoinositol-pentakisphosphate 1-kinase: 100182708.
* 1-Diphosinositol pentakisphosphate => 1D-myo-Inositol 1,5-bis(diphosphate) 2,3,4,6-tetrakisphosphate. ATP + 1-Diphosinositol pentakisphosphate <=> ADP + 1D-myo-Inositol 1,5-bis(diphosphate) 2,3,4,6-tetrakisphosphate (R10548, EC 2.7.4.21). Catalysed by inositol-hexakisphosphate 5-kinase: 100178434, 100182374, 100182947.
* Phytic acid => 5-PP-InsP5. ATP + Phytic acid <=> ADP + 5-PP-InsP5 (R09087, EC 2.7.4.21). Catalysed by inositol-hexakisphosphate 5-kinase: 100178434, 100182374, 100182947.
* 5-PP-InsP5 => 1D-myo-Inositol 1,5-bis(diphosphate) 2,3,4,6-tetrakisphosphate. ATP + 5-PP-InsP5 <=> ADP + 1D-myo-Inositol 1,5-bis(diphosphate) 2,3,4,6-tetrakisphosphate (R08964, EC 2.7.4.24). Catalysed by inositol-hexakisphosphate/diphosphoinositol-pentakisphosphate 1-kinase: 100182708.
* 1D-myo-Inositol 1,3,4-trisphosphate => D-myo-Inositol 1,3-bisphosphate. 1D-myo-Inositol 1,3,4-trisphosphate + H2O <=> D-myo-Inositol 1,3-bisphosphate + Orthophosphate (R10950, EC 3.1.3.66). Catalysed by inositol polyphosphate-4-phosphatase: 100180081.
* 1D-myo-Inositol 1,3,4,5-tetrakisphosphate => 1D-myo-Inositol 1,3,4,5,6-pentakisphosphate. ATP + 1D-myo-Inositol 1,3,4,5-tetrakisphosphate <=> ADP + 1D-myo-Inositol 1,3,4,5,6-pentakisphosphate (R10953, EC 2.7.1.151). Catalysed by inositol-polyphosphate multikinase: 100181124.
* D-myo-Inositol 1,4,5-trisphosphate => 1D-myo-Inositol 1,4,5,6-tetrakisphosphate. ATP + D-myo-Inositol 1,4,5-trisphosphate <=> ADP + 1D-myo-Inositol 1,4,5,6-tetrakisphosphate (R05800, EC 2.7.1.151). Catalysed by inositol-polyphosphate multikinase: 100181124.
* 1D-myo-Inositol 1,4,5,6-tetrakisphosphate => 1D-myo-Inositol 1,3,4,5,6-pentakisphosphate. ATP + 1D-myo-Inositol 1,4,5,6-tetrakisphosphate <=> ADP + 1D-myo-Inositol 1,3,4,5,6-pentakisphosphate (R05801, EC 2.7.1.151). Catalysed by inositol-polyphosphate multikinase: 100181124.
* 1-Phosphatidyl-D-myo-inositol 4,5-bisphosphate => 1-Phosphatidyl-1D-myo-inositol 4-phosphate. 1-Phosphatidyl-D-myo-inositol 4,5-bisphosphate + H2O <=> 1-Phosphatidyl-1D-myo-inositol 4-phosphate + Orthophosphate (R04404, EC 3.1.3.36). Catalysed by inositol polyphosphate 5-phosphatase INPP5B/F: 100177344; inositol polyphosphate 5-phosphatase INPP5E: 100180050; synaptojanin: 100177642.
* 1-Phosphatidyl-1D-myo-inositol 4-phosphate => 1-Phosphatidyl-1D-myo-inositol 3,4-bisphosphate. ATP + 1-Phosphatidyl-1D-myo-inositol 4-phosphate <=> ADP + 1-Phosphatidyl-1D-myo-inositol 3,4-bisphosphate (R05795, EC 2.7.1.154). Catalysed by phosphatidylinositol-4-phosphate 3-kinase: 100175620; phosphoinositide-3-kinase regulatory subunit alpha/beta/delta: 100184893.
* 1-Phosphatidyl-1D-myo-inositol 3,4-bisphosphate => 1-Phosphatidyl-1D-myo-inositol 3-phosphate. D-myo-Inositol 3,4-bisphosphate + H2O <=> 1D-myo-Inositol 3-phosphate + Orthophosphate (R04372, EC 3.1.3.66). Catalysed by inositol polyphosphate-4-phosphatase: 100180081.
* 1-Phosphatidyl-1D-myo-inositol 3-phosphate => 1-Phosphatidyl-D-myo-inositol. 1-Phosphatidyl-1D-myo-inositol 3-phosphate + H2O <=> 1-Phosphatidyl-D-myo-inositol + Orthophosphate (R03363, EC 3.1.3.67). Catalysed by phosphatidylinositol-3,4,5-trisphosphate 3-phosphatase and dual-specificity protein phosphatase PTEN: 100182434.
* 1-Phosphatidyl-D-myo-inositol => 1-Phosphatidyl-1D-myo-inositol 3-phosphate. ATP + 1-Phosphatidyl-D-myo-inositol <=> ADP + 1-Phosphatidyl-1D-myo-inositol 3-phosphate (R03362, EC 2.7.1.137, 2.7.1.154). Catalysed by phosphatidylinositol 3-kinase: 100182163; phosphatidylinositol-4-phosphate 3-kinase: 100175620; phosphoinositide-3-kinase regulatory subunit alpha/beta/delta: 100184893.
* 1-Phosphatidyl-1D-myo-inositol 3-phosphate => 1-Phosphatidyl-1D-myo-inositol 3,5-bisphosphate. ATP + 1-Phosphatidyl-1D-myo-inositol 3-phosphate <=> ADP + 1-Phosphatidyl-1D-myo-inositol 3,5-bisphosphate (R05802, EC 2.7.1.150). Catalysed by 1-phosphatidylinositol-3-phosphate 5-kinase: 108949957.
* 1-Phosphatidyl-1D-myo-inositol 3,5-bisphosphate => 1-Phosphatidyl-1D-myo-inositol 5-phosphate. 1-Phosphatidyl-1D-myo-inositol 3,5-bisphosphate + H2O <=> 1-Phosphatidyl-1D-myo-inositol 5-phosphate + Orthophosphate (R10928, EC 3.1.3.95). Catalysed by myotubularin-related protein 1/2: 100182371; myotubularin-related protein 6/7/8: 100186111; myotubularin-related protein 14: 100186380.
* 1-Phosphatidyl-1D-myo-inositol 5-phosphate => 1-Phosphatidyl-D-myo-inositol 4,5-bisphosphate. ATP + 1-Phosphatidyl-1D-myo-inositol 5-phosphate <=> ADP + 1-Phosphatidyl-D-myo-inositol 4,5-bisphosphate (R05803, EC 2.7.1.149). Catalysed by 1-phosphatidylinositol-5-phosphate 4-kinase: 100175764.
* 1-Phosphatidyl-D-myo-inositol 4,5-bisphosphate => Phosphatidylinositol-3,4,5-trisphosphate. ATP + 1-Phosphatidyl-D-myo-inositol 4,5-bisphosphate <=> ADP + Phosphatidylinositol-3,4,5-trisphosphate (R04545, EC 2.7.1.153). Catalysed by phosphatidylinositol-4,5-bisphosphate 3-kinase catalytic subunit alpha/beta/delta: 100180252, 100183611; phosphoinositide-3-kinase regulatory subunit alpha/beta/delta: 100184893.
* Phosphatidylinositol-3,4,5-trisphosphate => 1-Phosphatidyl-D-myo-inositol 4,5-bisphosphate. Phosphatidylinositol-3,4,5-trisphosphate + H2O <=> 1-Phosphatidyl-D-myo-inositol 4,5-bisphosphate + Orthophosphate (R04513, EC 3.1.3.67). Catalysed by phosphatidylinositol-3,4,5-trisphosphate 3-phosphatase and dual-specificity protein phosphatase PTEN: 100182434.
* 1-Phosphatidyl-D-myo-inositol 4,5-bisphosphate => 1-Phosphatidyl-1D-myo-inositol 5-phosphate. 1-Phosphatidyl-D-myo-inositol 4,5-bisphosphate + H2O <=> 1-Phosphatidyl-1D-myo-inositol 5-phosphate + Orthophosphate (R08981, EC 3.1.3.78). Catalysed by phosphatidylinositol-4,5-bisphosphate 4-phosphatase: 104266484.
* Phosphatidylinositol-3,4,5-trisphosphate => 1-Phosphatidyl-1D-myo-inositol 3,4-bisphosphate. Phosphatidylinositol-3,4,5-trisphosphate + H2O <=> 1-Phosphatidyl-1D-myo-inositol 3,4-bisphosphate + Orthophosphate (R09827, EC 3.1.3.36). Catalysed by inositol polyphosphate 5-phosphatase INPP5B/F: 100177344; inositol polyphosphate 5-phosphatase INPP5E: 100180050; synaptojanin: 100177642.
* 1-Phosphatidyl-1D-myo-inositol 4-phosphate => 1,2-Diacyl-sn-glycerol + 1D-myo-Inositol 1,4-bisphosphate. 1-Phosphatidyl-1D-myo-inositol 4-phosphate + H2O <=> 1D-myo-Inositol 1,4-bisphosphate + 1,2-Diacyl-sn-glycerol (R10952, EC 3.1.4.11). Catalysed by phosphatidylinositol phospholipase C, gamma-1: 100178711; phosphatidylinositol phospholipase C, delta: 100185660, 100186150; phosphatidylinositol phospholipase C, beta: 100182086, 100186259.
* 1-Phosphatidyl-1D-myo-inositol 4-phosphate => 1-Phosphatidyl-D-myo-inositol. 1-Phosphatidyl-1D-myo-inositol 4-phosphate + H2O <=> 1-Phosphatidyl-D-myo-inositol + Orthophosphate (R11680, EC 3.1.3.-). Catalysed by phosphatidylinositol 4-phosphatase: 100182691.
* 1-Phosphatidyl-D-myo-inositol => 1-Phosphatidyl-1D-myo-inositol 5-phosphate. ATP + 1-Phosphatidyl-D-myo-inositol <=> ADP + 1-Phosphatidyl-1D-myo-inositol 5-phosphate (R10951, EC 2.7.1.150). Catalysed by 1-phosphatidylinositol-3-phosphate 5-kinase: 108949957.

## Other genes on the map
* 100178859: calmodulin-2/4-like [K02183]
* 100181538: calglandulin-like [K02183]
* 100182008: neo-calmodulin-like [K02183]
* 100184552: calmodulin-like [K02183]
* 100185723: calmodulin-2/4-like [K02183]
* 100186502: calmodulin-beta-like [K02183]
* 100186781: calmodulin-like protein 4 [K02183]
* 100186855: calmodulin-like [K02183]
* 100186993: calmodulin-alpha-like [K02183]
* 101243256: putative calmodulin-like protein 6 [K02183]
* 113475783: calmodulin-like [K02183]
* cam (445635): calmodulin [K02183]
* 494376: calmodulin-like [K02183]
* 101243127: inositol 1,4,5-trisphosphate receptor type 1 isoform X1 [K04958]
* 100178124: inositol monophosphatase 3-like [K15759; EC 3.1.3.7]
